Lipopolysaccharide biosynthesis - Myxococcus stipitatus
KEGG pathway msd00540
Organism: Myxococcus stipitatus (Prokaryotes > Bacteria > Myxococcota > Myxococcus)
Genes are placed on KEGG's reference pathway by orthology. The organism may not use every step.
Only part of this genome's gene assignments is listed here.
Class: Metabolism > Glycan biosynthesis and metabolism

[Reactions]
- UDP-N-acetyl-alpha-D-glucosamine => UDP-3-O-(3-hydroxytetradecanoyl)-N-acetylglucosamine. (3R)-3-Hydroxytetradecanoyl-[acyl-carrier protein] + UDP-N-acetyl-alpha-D-glucosamine <=> Acyl-carrier protein + UDP-3-O-(3-hydroxytetradecanoyl)-N-acetylglucosamine (R04567, EC 2.3.1.129). Catalysed by UDP-N-acetylglucosamine acyltransferase: MYSTI_05181.
- UDP-3-O-(3-hydroxytetradecanoyl)-D-glucosamine => UDP-2,3-bis(3-hydroxytetradecanoyl)glucosamine. UDP-3-O-(3-hydroxytetradecanoyl)-D-glucosamine + (3R)-3-Hydroxytetradecanoyl-[acyl-carrier protein] <=> UDP-2,3-bis(3-hydroxytetradecanoyl)glucosamine + Acyl-carrier protein (R04550, EC 2.3.1.191). Catalysed by UDP-3-O-[3-hydroxymyristoyl] glucosamine N-acyltransferase: MYSTI_05183.
- KDO2-lipid IVA => Lauroyl-KDO2-lipid IV(A). Dodecanoyl-[acyl-carrier protein] + KDO2-lipid IVA <=> Lauroyl-KDO2-lipid IV(A) + Acyl-carrier protein (R05146, EC 2.3.1.241). Catalysed by Kdo2-lipid IVA lauroyltransferase/acyltransferase: MYSTI_07752.
- Octadecanoyl-[acyl-carrier protein] + H. pylori KDO2-lipid IVA <=> Stearoyl-KDO2-lipid IVA + Acyl-carrier protein (R12193, EC 2.3.1.-). Catalysed by Kdo2-lipid IVA lauroyltransferase/acyltransferase: MYSTI_07752.
